Pyrimidine salvage in Acetoanaerobium sticklandii DSM 519

Genome GCF_000196455.1 (Clostridia); 8 of 11 orthologous groups present.

- Cdd, Cytidine deaminase (COG0295; EC 3.5.4.5): CLOST_RS08985 (WP_013361988.1, 130 aa)
- Upp, Uracil phosphoribosyltransferase (COG0035; EC 2.4.2.9): CLOST_RS10715 (WP_013362340.1, 209 aa)
- PyrR, Uracil phosphoribosyltransferase (COG2065; EC 2.4.2.9): CLOST_RS09445 (WP_013362081.1, 177 aa)
- Udk, Uridine kinase (COG0572; EC 2.7.1.48): CLOST_RS05675 (WP_231853145.1, 551 aa), CLOST_RS08165 (WP_013361821.1, 210 aa)
- DeoA, Thymidine phosphorylase (COG0213; EC 2.4.2.4): CLOST_RS06815 (WP_013361545.1, 441 aa)
- NrdA, Ribonucleotide reductase alpha subunit (COG0209; EC 1.17.4.1): CLOST_RS11335 (WP_013362466.1, 783 aa)
- Tdk, Thymidine kinase (COG1435; EC 2.7.1.21): CLOST_RS10750 (WP_013362347.1, 191 aa)
- Udp, Uridine phosphorylase (COG2820; EC 2.4.2.3): CLOST_RS02040 (WP_013360604.1, 247 aa)
Not found in this genome: SsnA (COG0402), NrdB (COG0208), URH1 (COG1957)
